Proline degradation in Elizabethkingia anophelis NUHP1

Genome GCF_000495935.2 (Bacteroidota); 2 of 2 orthologous groups present.

- AdhE, Succinate-semialdehyde dehydrogenase (COG1012; EC 1.2.1.16): BD94_RS01645 (WP_009085604.1, 433 aa), BD94_RS05185 (WP_009092076.1, 541 aa), BD94_RS10335 (WP_024564308.1, 516 aa), BD94_RS10790 (WP_024564237.1, 493 aa), BD94_RS15110 (WP_024566163.1, 510 aa), BD94_RS16950 (WP_024565354.1, 831 aa)
- PutA, Proline dehydrogenase (COG0506; EC 1.5.5.2): BD94_RS10400 (WP_024564300.1, 313 aa), BD94_RS11975 (WP_009088085.1, 389 aa)
